Organism: Sequoiadendron giganteum
Source: MapMan bin assignment (PLAZA 5.0)

Genes assigned to this bin (1):
- SEGI_19345

MapMan bin: Protein translocation > mitochondrion > outer mitochondrion membrane SAM insertion system > component SAM/Tob55
Identifier: 23.2.2.1
Parent bin: Protein translocation > mitochondrion > outer mitochondrion membrane SAM insertion system
